glycine betaine biosynthesis III (plants)

Organism: Salvia miltiorrhiza Bunge
Source: RedsageCyc enzyme list, placed on PMN pathways by enzyme name (computationally predicted pathway/genome database)

Identifier: PWY1F-353
Synonyms: glycine betaine biosynthesis
Pathway class: Betaine Biosynthesis
Linked pathways: choline -> choline biosynthesis I
Evidence in the reference record: computational

Summary (from the reference record of this pathway):
General background Glycine betaine (N,N,N-trimethylglycine) is a very efficient osmolyte found in a wide range of bacteria and plants, where it is accumulated at high cytoplasmic concentrations in response to osmotic stress, to act as an osmoprotectant. In addition to its osmoprotectant activity, glycine betaine is also a potent protectant against mutagenic compounds [PMID 12730887, 15802867] and radiation-induced damage [PMID 12841603]. Glycine betaine can either be taken up directly from the environment, or synthesized. A common biosynthesis pathway for glycine betaine is from choline, utilizing a two-step pathway with betaine aldehyde as intermediate. This pathway is conserved in bacteria and plants, but shows divergence in the enzymes involved. Gram-negative bacteria, Gram-positive bacteria and higher plants all use a betaine aldehyde dehydrogenase (EC 1.2.1.8) to catalyze the conversion of betaine aldehyde to glycine betaine. The choline-to-betaine aldehyde reaction, however, is divergent: Gram-negative bacteria such as E. coli, Pseudomonas aeruginosa, and Synorhizobium meliloti utilize a choline dehydrogenase (EC 1.1.99.1) (see glycine betaine biosynthesis I (Gram-negative bacteria)), Gram-positive bacteria, such as Bacillus subtilis, use an alcohol dehydrogenase (EC 1.1.1.1) (see glycine betaine biosynthesis II (Gram-positive bacteria)), while high plants use a choline monooxygenase (EC 1.14.15.7) (this pathway). Certain Gram-positive bacteria, such as Arthrobacter pascens and Arthrobacter globiformis, as well as the fungus Cylindrocarpon didymun, use yet another enzyme to catalyze this conversion: they use a soluble choline oxidase that catalyzes both steps (see choline degradation II). There exists at least one more variation for the synthesis of glycine betaine, which is found in several halotolerant bacteria. The pathway was found in Halorhodospira halochloris (previously known as Ectothiorhodospira halochloris) and several other organisms, which synthesize glycine betaine from glycine through a series of methylation reactions [PMID 10896953] (see glycine betaine biosynthesis IV (from glycine)). However, since methylation reactions are among the most energy-consuming processes in nature (the regeneration of one active methyl group of S-adenosylmethionine costs the cell 12 ATP equivalents), it is not surprising that this pathway is less common. About this pathway Glycine betain biosynthesis in plants differs from that in bacteria and animal. Plants convert choline to betaine aldehyde by the activity of choline monooxygenase, a Rieske type iron-sulfur-containing enzyme, whereas bacteria and animals catalyze this reaction utilizing either choline dehydrogenase or choline oxidase. The two enzymes of this pathway have been characterized in plants including spinach and sugar beet. Arabidopsis is generally considered a non-glycine betaine accumulating plant [PMID 12192001], yet data suggests the endogenous glycine betaine level can be induced by cold acclimation and water stress [PMID 11378169].

Reaction steps:
1. choline + dioxygen + 2 reduced ferredoxin [iron-sulfur] cluster + 2 H+ => betaine aldehyde hydrate + H2O + 2 oxidized ferredoxin [iron-sulfur] cluster (EC 1.14.15.7; RXN1F-357)
   enzyme: choline monooxygenase, encoded by SMIL_00003908
2. betaine aldehyde hydrate <=> betaine aldehyde + H2O (RXN-6268; spontaneous)
3. betaine aldehyde + NAD+ + H2O => 2 H+ + glycine betaine + NADH (EC 1.2.1.8; BADH-RXN)
   enzyme: betaine aldehyde dehydrogenase, encoded by SMIL_00016014, SMIL_00015266

Genes (3): SMIL_00003908, SMIL_00016014, SMIL_00015266
